L-valine biosynthesis in Paecilomyces variotii No. 5

Class: Amino-acid biosynthesis. Proteins placed by automatic annotation (unreviewed entries).

Sub-pathway: L-valine from pyruvate
Step 1 of 4: acetolactate synthase (EC 2.2.1.6). Genes: PVAR5_7832 (V5GAQ9)
  2 pyruvate + H(+) = (2S)-2-acetolactate + CO2 [RHEA:25249]
Step 2 of 4: ketol-acid reductoisomerase (NADP(+)) (EC 1.1.1.86); ketol-acid reductoisomerase [NAD(P)(+)] (EC 1.1.1.383). Genes: PVAR5_6123 (V5FZE2)
  (2R)-2,3-dihydroxy-3-methylbutanoate + NADP(+) = (2S)-2-acetolactate + NADPH + H(+) [RHEA:22068]
  (2R,3R)-2,3-dihydroxy-3-methylpentanoate + NADP(+) = (S)-2-ethyl-2-hydroxy-3-oxobutanoate + NADPH + H(+) [RHEA:13493]
Step 3 of 4: dihydroxy-acid dehydratase (EC 4.2.1.9). Genes: PVAR5_1424 (V5FLU0)
  (2R)-2,3-dihydroxy-3-methylbutanoate = 3-methyl-2-oxobutanoate + H2O [RHEA:24809]
  (2R,3R)-2,3-dihydroxy-3-methylpentanoate = (S)-3-methyl-2-oxopentanoate + H2O [RHEA:27694]
Step 3 of 4: dihydroxy-acid dehydratase (EC 4.2.1.9). Genes: PVAR5_4853 (V5FVV3), PVAR5_1957 (V5FXI8)
  (2R,3R)-2,3-dihydroxy-3-methylpentanoate = (S)-3-methyl-2-oxopentanoate + H2O [RHEA:27694]
  (2R)-2,3-dihydroxy-3-methylbutanoate = 3-methyl-2-oxobutanoate + H2O [RHEA:24809]

Not placed at a step:
Other members. Genes: PVAR5_1819 (V5FX61)
